CMP-3-deoxy-D-manno-octulosonate biosynthesis in Halarcobacter ebronensis

Class: Nucleotide-sugar biosynthesis. Proteins placed by automatic annotation (unreviewed entries).

Sub-pathway: CMP-3-deoxy-D-manno-octulosonate from 3-deoxy-D-manno-octulosonate and CTP
Step 1 of 1: 3-deoxy-manno-octulosonate cytidylyltransferase (EC 2.7.7.38). Genes: kdsB (CRV07_11080, A0A4Q1AJC8)
  3-deoxy-alpha-D-manno-oct-2-ulosonate + CTP = CMP-3-deoxy-beta-D-manno-octulosonate + diphosphate [RHEA:23448]
